A KEGG organism pathway
Organism: Rhodoferax lithotrophicus (Prokaryotes > Bacteria > Betaproteobacteria > Rhodoferax)
Derived from the reference map by orthology, which does not show that the pathway is active here.
Only part of this genome's gene assignments is listed here.

Reactions:
Phenylacetyl-CoA => 2-(1,2-Epoxy-1,2-dihydrophenyl)acetyl-CoA. Phenylacetyl-CoA + Oxygen + NADPH + H+ <=> 2-(1,2-Epoxy-1,2-dihydrophenyl)acetyl-CoA + H2O + NADP+ (R09838, EC 1.14.13.149). Catalysed by ring-1,2-phenylacetyl-CoA epoxidase subunit PaaD: MIZ03_4661.
Phenylacetyl-CoA => Phenylacetic acid. Phenylacetyl-CoA + H2O <=> Phenylacetic acid + CoA (R09840, EC 3.1.2.-). Catalysed by acyl-CoA thioesterase: MIZ03_4668.

The pathway described above: Phenylalanine metabolism - Rhodoferax lithotrophicus
KEGG pathway rlh00360
Class: Metabolism > Amino acid metabolism
